A KEGG organism pathway
Organism: Breoghania sp. L-A4 (Prokaryotes > Bacteria > Alphaproteobacteria > Breoghania)
Derived from the reference map by orthology, which does not show that the pathway is active here.

## Interactions and regulation (reference wiring, genes placed by orthology)
Key: -> activation, -| inhibition, => induced expression, =| repressed expression, --- binding, -+- dissociation, ..> indirect effect, -/- lost interaction, ... state change.
Orthophosphate is linked to the complex of D1F64_05575 [pstB] + pstA + pstC + D1F64_05555 [pstS]/D1F64_05560 [pstS] (relation type not given)
Tungstate is linked to the complex of D1F64_10180 [tupB] + D1F64_10170 [tupA] (relation type not given)
Nitrate/Nitrite/Cyanate is linked to the complex of D1F64_17710 [nrtC]/D1F64_21770 [nrtC] + ntrB/D1F64_21765 [nrtB] + D1F64_17720 [nrtA]/D1F64_21760 [nrtA] (relation type not given)
Orthophosphoric monoester is linked to the complex of phnC + phnE + phnD (relation type not given)
Capsular polysaccharide is linked to the complex of D1F64_11520 [kpsM] + D1F64_10105 [kpsT] + D1F64_10110 [kpsE] (relation type not given)
4-Amino-5-hydroxymethyl-2-methylpyrimidine/N-Formyl-4-amino-5-aminomethyl-2-methylpyrimidine is linked to the complex of D1F64_19320 [thiX] + D1F64_19325 [thiY] (relation type not given)
Spermidine/Putrescine is linked to the complex of D1F64_03725 [potB] + D1F64_03720 [potC] + D1F64_03735 [potD] (relation type not given)
Fe3+ is linked to the complex of D1F64_11275 [afuC] + D1F64_03970 [afuB] (relation type not given)
Molybdate is linked to the complex of modC + D1F64_20525 [modB] + modA (relation type not given)
L-Amino acid is linked to the complex of D1F64_13865 [aapP] + D1F64_13870 [aapM] + D1F64_13875 [aapQ] + D1F64_13880 [aapJ] (relation type not given)
Lipoprotein is linked to the complex of D1F64_04480 [lolD]/D1F64_10480 [lolD] + D1F64_04475 [lolC_E_F]/D1F64_10475 [lolC_E_F] (relation type not given)
Putrescine is linked to the complex of D1F64_03650 [potI] + D1F64_03640 [potG] + D1F64_03635 [potF] + D1F64_03645 [potH] (relation type not given)
Lipopolysaccharide is linked to the complex of lptB + lptG + D1F64_11730 [lptF] (relation type not given)
Heme is linked to the complex of ccmA + ccmB + D1F64_01115 [ccmC] (relation type not given)
Maltose/Maltodextrin is linked to ugpC/D1F64_22145 [malK] (relation type not given)
Betaine/Choline/L-Proline is linked to the complex of choV/D1F64_22850 [proV] + choW/D1F64_22855 [proW] + choX/D1F64_22860 [proX] (relation type not given)
Galactose oligosaccharide/Cyclomaltodextrin/Maltodextrin is linked to ugpC/D1F64_22145 [malK] (relation type not given)
L-Valine/L-Leucine/L-Isoleucine is linked to the complex of D1F64_08050 [livF] group (D1F64_08050 [livF], D1F64_10280 [livF], D1F64_15330 [livF], D1F64_16075 [livF], D1F64_18005 [livF], D1F64_20060 [livF], D1F64_21725 [livF], D1F64_21855 [livF]) + D1F64_03670 [livG] group (D1F64_03670 [livG], D1F64_08045 [livG], D1F64_10285 [livG], D1F64_10840 [livG], D1F64_15335 [livG], D1F64_16080 [livG], D1F64_20080 [livG], D1F64_21730 [livG], D1F64_21860 [livG]) + livM group (livM, D1F64_08040 [livM], D1F64_10270 [livM], D1F64_10835 [livM], D1F64_16085 [livM], D1F64_18015 [livM], D1F64_21845 [livM]) + D1F64_03665 [livH] group (D1F64_03665 [livH], D1F64_08035 [livH], D1F64_10275 [livH], D1F64_10830 [livH], D1F64_15345 [livH], D1F64_16090 [livH], D1F64_17880 [livH], D1F64_18020 [livH], D1F64_19135 [livH], D1F64_20075 [livH], D1F64_21740 [livH], D1F64_21850 [livH]) + D1F64_03660 [livK] group (D1F64_03660 [livK], D1F64_08030 [livK], D1F64_10825 [livK], D1F64_15320 [livK], D1F64_16095 [livK], D1F64_17885 [livK], D1F64_18025 [livK], D1F64_20065 [livK], D1F64_21745 [livK], D1F64_21870 [livK]) (relation type not given)
Melibiose/Raffinose/Isomaltotriose is linked to ugpC (relation type not given)
Mannitol/D-Sorbitol is linked to the complex of ugpC/D1F64_22145 [malK] + D1F64_22150 [smoG] + D1F64_22155 [smoF] + D1F64_22160 [smoE] (relation type not given)
Urea is linked to the complex of urtE + urtD + urtC + urtA (relation type not given)
Sucrose/Maltose/alpha,alpha-Trehalose is linked to ugpC (relation type not given)
Oligopeptide is linked to the complex of D1F64_06235 [oppF] + D1F64_06230 [oppC] + oppB (relation type not given)
Dipeptide/Heme/5-Aminolevulinate is linked to the complex of D1F64_22345 [dppF] + D1F64_22350 [dppD] + D1F64_22355 [dppC] + D1F64_22360 [dppB] + D1F64_22365 [dppA] (relation type not given)
alpha,alpha-Trehalose/Maltose is linked to D1F64_22145 [malK] (relation type not given)
Cellobiose is linked to ugpC (relation type not given)
alpha-1,5-L-Arabinobiose/alpha-1,5-L-Arabinotriose/alpha-1,5-L-Arabinotetraose is linked to ugpC (relation type not given)
Chitobiose is linked to ugpC (relation type not given)
Phospholipid is linked to the complex of D1F64_15955 [mlaF] + D1F64_15960 [mlaE] + D1F64_15950 [mlaD] (relation type not given)
Coelichelin/Fe-enterobactin is linked to the complex of D1F64_12770 [fagD] + D1F64_12765 [fepD] + D1F64_12755 [fepC] + D1F64_12760 [fepG] (relation type not given)
D-Glucose/D-Mannose is linked to the complex of ugpC + D1F64_18495 [gtsC] + D1F64_18490 [gtsB] + D1F64_18485 [gtsA] (relation type not given)
Adenosine/Inosine/Uridine is linked to the complex of D1F64_03025 [bmpA] group (D1F64_03025 [bmpA], D1F64_03030 [bmpA], D1F64_10695 [bmpA], D1F64_11670 [bmpA], D1F64_13960 [bmpA]) + D1F64_03045 [nupC] group (D1F64_03045 [nupC], D1F64_10710 [nupC], D1F64_11665 [nupC], D1F64_13970 [nupC]) + D1F64_03035 [nupA]/D1F64_10700 [nupA]/D1F64_13990 [nupA] + D1F64_03040 [nupB]/D1F64_10705 [nupB]/D1F64_11660 [nupB] (relation type not given)
Zinc cation is linked to the complex of D1F64_16140 [znuC] + znuA (relation type not given)
Zinc cation/Manganese/Fe2+ is linked to the complex of D1F64_05530 [troB] + D1F64_05540 [troD] + D1F64_05535 [troC] + D1F64_05525 [troA] (relation type not given)
D-Xylose is linked to the complex of D1F64_14070 [xylG] + D1F64_14075 [xylH] + xylF (relation type not given)
AI-2/D-Ribose/D-Xylose is linked to the complex of D1F64_06875 [rbsA]/D1F64_08355 [rbsA]/D1F64_09190 [rbsA] + D1F64_04425 [rbsC] group (D1F64_04425 [rbsC], D1F64_06880 [rbsC], D1F64_08360 [rbsC], D1F64_09180 [rbsC], D1F64_09185 [rbsC]) + D1F64_04435 [rbsB]/D1F64_06885 [rbsB]/D1F64_08350 [rbsB] (relation type not given)
D-Galactofuranose is linked to the complex of D1F64_18375 [ytfQ] + yjfF (relation type not given)
Biotin is linked to D1F64_05520 [bioY] (relation type not given)
Biotin is linked to D1F64_05520 [bioY] (relation type not given)
Glycerol is linked to the complex of D1F64_20700 [glpS] + D1F64_20685 [glpQ] + D1F64_20690 [glpP] + D1F64_20675 [glpV] + D1F64_20695 [glpT] (relation type not given)

## Genes
D1F64_10170: extracellular solute-binding protein [K05772]
D1F64_10180: ABC transporter permease subunit [K05773]
D1F64_17720: nitrate ABC transporter substrate-binding protein [K15576]
D1F64_21760: nitrate ABC transporter substrate-binding protein [K15576]
ntrB (D1F64_17715): nitrate ABC transporter, permease protein [K15577]
D1F64_21765: ABC transporter permease [K15577]
D1F64_17710: ABC transporter ATP-binding protein [K15578; EC 7.3.2.4]
D1F64_21770: ATP-binding cassette domain-containing protein [K15578; EC 7.3.2.4]
D1F64_19325: ABC transporter ATP-binding protein [K15598]
D1F64_19320: ABC transporter permease [K15599]
modA (D1F64_20530): molybdate ABC transporter substrate-binding protein [K02020]
D1F64_20525: molybdate ABC transporter permease [K02018]
modC (D1F64_20520): molybdenum ABC transporter ATP-binding protein [K02017; EC 7.3.2.5]
D1F64_03970: iron ABC transporter permease [K02011]
D1F64_11275: ABC transporter ATP-binding protein [K02010; EC 7.2.2.7]
D1F64_03735: extracellular solute-binding protein [K11069]
D1F64_03720: ABC transporter permease [K11070]
D1F64_03725: ABC transporter permease [K11071]
D1F64_03635: polyamine ABC transporter substrate-binding protein [K11073]
D1F64_03650: ABC transporter permease subunit [K11074]
D1F64_03645: ABC transporter permease subunit [K11075]
D1F64_03640: ABC transporter ATP-binding protein [K11076; EC 7.6.2.16]
choX (D1F64_22110): choline ABC transporter substrate-binding protein [K02002]
D1F64_22860: ABC transporter substrate-binding protein [K02002]
choW (D1F64_22105): choline ABC transporter permease subunit [K02001]
D1F64_22855: proline/glycine betaine ABC transporter permease [K02001]
choV (D1F64_22100): choline ABC transporter ATP-binding protein [K02000; EC 7.6.2.9]
D1F64_22850: glycine betaine/L-proline ABC transporter ATP-binding protein [K02000; EC 7.6.2.9]
D1F64_22145: ABC transporter ATP-binding protein [K10111; EC 7.5.2.-]
ugpC (D1F64_18500): sn-glycerol-3-phosphate ABC transporter ATP-binding protein UgpC [K10112; EC 7.5.2.-]
D1F64_22160: sugar ABC transporter substrate-binding protein [K10227]
D1F64_22155: sugar ABC transporter permease [K10228]
D1F64_22150: carbohydrate ABC transporter permease [K10229]
D1F64_18335: sugar ABC transporter substrate-binding protein [K10546]
D1F64_18345: sugar ABC transporter permease [K10547]
D1F64_18340: sugar ABC transporter ATP-binding protein [K10548; EC 7.5.2.-]
D1F64_15950: MCE family protein [K02067]
D1F64_15960: STAS domain-containing protein [K02066]
D1F64_15955: ABC transporter ATP-binding protein [K02065]
D1F64_03025: BMP family ABC transporter substrate-binding protein [K07335]
D1F64_03030: BMP family ABC transporter substrate-binding protein [K07335]
D1F64_10695: BMP family ABC transporter substrate-binding protein [K07335]
D1F64_11670: BMP family ABC transporter substrate-binding protein [K07335]
D1F64_13960: BMP family ABC transporter substrate-binding protein [K07335]
D1F64_03040: ABC transporter permease [K23535]
D1F64_10705: ABC transporter permease [K23535]
D1F64_11660: ABC transporter permease [K23535]
D1F64_03045: ABC transporter permease [K23536]
D1F64_10710: ABC transporter permease [K23536]
D1F64_11665: ABC transporter permease [K23536]
D1F64_13970: ABC transporter permease [K23536]
D1F64_03035: ABC transporter ATP-binding protein [K23537]
D1F64_10700: ABC transporter ATP-binding protein [K23537]
D1F64_13990: ABC transporter ATP-binding protein [K23537]
D1F64_18485: carbohydrate ABC transporter substrate-binding protein [K17315]
D1F64_18490: sugar ABC transporter permease [K17316]
D1F64_18495: carbohydrate ABC transporter permease [K17317]
D1F64_04435: sugar ABC transporter substrate-binding protein [K10439]
D1F64_06885: ABC transporter substrate-binding protein [K10439]
D1F64_08350: sugar ABC transporter substrate-binding protein [K10439]
D1F64_04425: ABC transporter permease [K10440]
D1F64_06880: ABC transporter permease [K10440]
D1F64_08360: ABC transporter permease [K10440]
D1F64_09180: ABC transporter permease [K10440]
D1F64_09185: ABC transporter permease [K10440]
D1F64_06875: sugar ABC transporter ATP-binding protein [K10441; EC 7.5.2.7]
D1F64_08355: sugar ABC transporter ATP-binding protein [K10441; EC 7.5.2.7]
D1F64_09190: sugar ABC transporter ATP-binding protein [K10441; EC 7.5.2.7]
D1F64_18375: ABC transporter substrate-binding protein [K23508]
yjfF (D1F64_18360): sugar ABC transporter permease YjfF [K23509]
xylF (D1F64_14080): D-xylose ABC transporter substrate-binding protein [K10543]
D1F64_14075: sugar ABC transporter permease [K10544]
D1F64_14070: sugar ABC transporter ATP-binding protein [K10545; EC 7.5.2.10]
D1F64_20675: carbohydrate ABC transporter substrate-binding protein [K17321]
D1F64_20690: sugar ABC transporter permease [K17322]
D1F64_20685: carbohydrate ABC transporter permease [K17323]
D1F64_20700: ABC transporter ATP-binding protein [K17324]
D1F64_20695: ABC transporter ATP-binding protein [K17325]
D1F64_05555: phosphate ABC transporter substrate-binding protein [K02040]
D1F64_05560: phosphonate ABC transporter substrate-binding protein [K02040]
pstC (D1F64_05565): phosphate ABC transporter permease subunit PstC [K02037]
pstA (D1F64_05570): phosphate ABC transporter permease PstA [K02038]
D1F64_05575: phosphate ABC transporter ATP-binding protein [K02036; EC 7.3.2.1]
phnD (D1F64_01000): phosphate/phosphite/phosphonate ABC transporter substrate-binding protein [K02044]
phnD (D1F64_02650): phosphonate ABC transporter substrate-binding protein [K02044]
phnE (D1F64_02645): phosphonate ABC transporter, permease protein PhnE [K02042]
phnC (D1F64_02655): phosphonate ABC transporter ATP-binding protein [K02041; EC 7.3.2.2]
D1F64_13880: amino acid ABC transporter substrate-binding protein [K09969]
D1F64_13875: ABC transporter permease subunit [K09970]
D1F64_13870: amino acid ABC transporter permease [K09971]
D1F64_13865: amino acid ABC transporter ATP-binding protein [K09972; EC 7.4.2.1]
D1F64_03660: ABC transporter substrate-binding protein [K01999]
D1F64_08030: ABC transporter substrate-binding protein [K01999]
D1F64_10825: ABC transporter substrate-binding protein [K01999]
D1F64_15320: branched-chain amino acid ABC transporter substrate-binding protein [K01999]
D1F64_16095: branched-chain amino acid ABC transporter substrate-binding protein [K01999]
D1F64_17885: ethanolamine utilization protein EutN [K01999]
D1F64_18025: amino acid ABC transporter substrate-binding protein [K01999]
D1F64_20065: ABC transporter permease [K01999]
D1F64_21745: ABC transporter substrate-binding protein [K01999]
D1F64_21870: ABC transporter substrate-binding protein [K01999]
D1F64_03665: branched-chain amino acid ABC transporter permease [K01997]
D1F64_08035: branched-chain amino acid ABC transporter permease [K01997]
D1F64_10275: branched-chain amino acid ABC transporter permease [K01997]
D1F64_10830: branched-chain amino acid ABC transporter permease [K01997]
D1F64_15345: branched-chain amino acid ABC transporter permease LivH [K01997]
D1F64_16090: branched-chain amino acid ABC transporter permease [K01997]
D1F64_17880: branched-chain amino acid ABC transporter permease [K01997]
D1F64_18020: branched-chain amino acid ABC transporter permease [K01997]
D1F64_19135: branched-chain amino acid ABC transporter permease [K01997]
D1F64_20075: branched-chain amino acid ABC transporter permease [K01997]
D1F64_21740: branched-chain amino acid ABC transporter permease [K01997]
D1F64_21850: branched-chain amino acid ABC transporter permease [K01997]
D1F64_03670: ATP-binding cassette domain-containing protein [K01995]
D1F64_08040: branched-chain amino acid ABC transporter permease [K01998]
D1F64_10270: branched-chain amino acid ABC transporter permease [K01998]
D1F64_10835: branched-chain amino acid ABC transporter permease [K01998]
livM (D1F64_15340): high-affinity branched-chain amino acid ABC transporter permease LivM [K01998]
D1F64_16085: branched-chain amino acid ABC transporter permease [K01998]
D1F64_18015: branched-chain amino acid ABC transporter permease [K01998]
D1F64_21845: branched-chain amino acid ABC transporter permease [K01998]
D1F64_08045: ABC transporter ATP-binding protein [K01995]
D1F64_10285: ABC transporter ATP-binding protein [K01995]
D1F64_10840: ABC transporter ATP-binding protein [K01995]
D1F64_15335: ABC transporter ATP-binding protein [K01995]
D1F64_16080: ABC transporter ATP-binding protein [K01995]
D1F64_20080: ABC transporter ATP-binding protein [K01995]
D1F64_21730: ABC transporter ATP-binding protein [K01995]
D1F64_21860: ABC transporter ATP-binding protein [K01995]
D1F64_08050: ABC transporter ATP-binding protein [K01996]
D1F64_10280: ABC transporter ATP-binding protein [K01996]
D1F64_15330: ABC transporter ATP-binding protein [K01996]
D1F64_16075: ABC transporter ATP-binding protein [K01996]
D1F64_18005: ABC transporter ATP-binding protein [K01996]
D1F64_20060: ABC transporter ATP-binding protein [K01996]
D1F64_21725: ABC transporter ATP-binding protein [K01996]
D1F64_21855: ABC transporter ATP-binding protein [K01996]
urtA (D1F64_21595): urea ABC transporter substrate-binding protein [K11959]
urtC (D1F64_21585): urea ABC transporter permease subunit UrtC [K11961]
urtD (D1F64_21580): urea ABC transporter ATP-binding protein UrtD [K11962]
urtE (D1F64_21575): urea ABC transporter ATP-binding subunit UrtE [K11963]
oppB (D1F64_06225): oligopeptide ABC transporter permease OppB [K15581]
D1F64_06230: ABC transporter permease subunit [K15582]
D1F64_06235: ABC transporter ATP-binding protein [K10823]
D1F64_22365: ABC transporter substrate-binding protein [K12368]
D1F64_22360: ABC transporter permease subunit [K12369]
D1F64_22355: ABC transporter permease subunit [K12370]
D1F64_22350: ABC transporter ATP-binding protein [K12371]
D1F64_22345: dipeptide ABC transporter ATP-binding protein [K12372]
D1F64_01745: ABC transporter substrate-binding protein [K13893]
D1F64_01750: ABC transporter substrate-binding protein [K13893]
yejB (D1F64_01755): microcin C ABC transporter permease YejB [K13894]
D1F64_01760: ABC transporter permease [K13895]
D1F64_01765: ABC transporter ATP-binding protein [K13896]
D1F64_12770: iron-siderophore ABC transporter substrate-binding protein [K25286]
D1F64_12765: iron ABC transporter permease [K23186]
D1F64_12760: iron ABC transporter permease [K23187]
D1F64_12755: ABC transporter ATP-binding protein [K23188; EC 7.2.2.17, 7.2.2.-]
znuA (D1F64_16145): zinc ABC transporter substrate-binding protein ZnuA [K09815]
D1F64_16140: metal ABC transporter ATP-binding protein [K09817; EC 7.2.2.20]
D1F64_05525: manganese transporter [K11707]
D1F64_05535: metal ABC transporter permease [K11708]
D1F64_05540: metal ABC transporter permease [K11709]
D1F64_05530: metal ABC transporter ATP-binding protein [K11710; EC 7.2.2.5]
D1F64_05520: biotin transporter BioY [K03523]
D1F64_10110: hypothetical protein [K10107]
D1F64_11520: hypothetical protein [K09688]
D1F64_10105: ABC transporter ATP-binding protein [K09689; EC 7.6.2.12]
D1F64_04475: ABC transporter permease [K09808]
D1F64_10475: lipoprotein-releasing ABC transporter permease subunit [K09808]
D1F64_04480: ABC transporter ATP-binding protein [K09810; EC 7.6.2.-]
D1F64_10480: ABC transporter ATP-binding protein [K09810; EC 7.6.2.-]
ccmD (D1F64_01110): heme exporter protein CcmD [K02196]
D1F64_01115: heme ABC transporter permease [K02195]
ccmB (D1F64_01120): heme exporter protein CcmB [K02194]
ccmA (D1F64_01125): heme ABC exporter ATP-binding protein CcmA [K02193; EC 7.6.2.5]
D1F64_11730: LptF/LptG family permease [K07091]
lptG (D1F64_11725): LPS export ABC transporter permease LptG [K11720]
lptB (D1F64_02580): LPS export ABC transporter ATP-binding protein [K06861; EC 7.5.2.5]
D1F64_17020: ABC transporter permease [K19341]
D1F64_17025: ABC transporter ATP-binding protein [K19340]
D1F64_00120: ABC transporter permease [K09811]
ftsE (D1F64_00115): cell division ATP-binding protein FtsE [K09812]
D1F64_04675: ATP-binding cassette domain-containing protein [K11085; EC 7.5.2.6]
D1F64_10025: ABC transporter ATP-binding protein/permease [K24821]
D1F64_21700: type I secretion system permease/ATPase [K12541]

Name of this pathway: ABC transporters - Breoghania sp. L-A4
KEGG pathway brn02010
Class: Environmental Information Processing > Membrane transport
